Organism: Saccharum spontaneum
Source: MapMan bin assignment (PLAZA 5.0)

Genes assigned to this bin (10):
Sspon.01G0020370-1A, Sspon.01G0020370-2B, Sspon.02G0007770-1A, Sspon.02G0007770-1P, Sspon.02G0007770-1T, Sspon.02G0007770-2B, Sspon.02G0007770-2P, Sspon.02G0007770-3C, Sspon.02G0007770-3P, Sspon.02G0007770-4D

MapMan bin: Protein modification > phosphorylation > CMGC protein kinase superfamily > protein kinase (SRPK)
Identifier: 18.4.3.5
Parent bin: Protein modification > phosphorylation > CMGC protein kinase superfamily
